Organism: Litorivita pollutaquae. Proteins placed by automatic annotation (unreviewed entries).

Member: L-erythrulose-1-phosphate isomerase (EC 5.3.1.33). Genes: tpiA (DI396_00140, A0A2V4NW46)
  L-erythrulose 1-phosphate = D-erythrulose 4-phosphate [RHEA:49588]

Pathway: erythritol degradation (carbohydrate metabolism) in Litorivita pollutaquae.
